Organism: Cellulosimicrobium cellulans F16. Proteins placed by automatic annotation (unreviewed entries).

Sub-pathway: L-valine from pyruvate
Step 1 of 4: acetolactate synthase (EC 2.2.1.6). Genes: M768_16010 (A0A0M0F3L7), M768_16005 (A0A0M0F493)
  2 pyruvate + H(+) = (2S)-2-acetolactate + CO2 [RHEA:25249]
Step 2 of 4: ketol-acid reductoisomerase (NADP(+)) (EC 1.1.1.86); ketol-acid reductoisomerase [NAD(P)(+)] (EC 1.1.1.383). Genes: ilvC (M768_16015, A0A0M0F3B5)
  (2R)-2,3-dihydroxy-3-methylbutanoate + NADP(+) = (2S)-2-acetolactate + NADPH + H(+) [RHEA:22068]
  (2R,3R)-2,3-dihydroxy-3-methylpentanoate + NADP(+) = (S)-2-ethyl-2-hydroxy-3-oxobutanoate + NADPH + H(+) [RHEA:13493]
Step 3 of 4: dihydroxy-acid dehydratase (EC 4.2.1.9). Genes: ilvD (M768_15940, A0A0M0F3A0)
  (2R)-2,3-dihydroxy-3-methylbutanoate = 3-methyl-2-oxobutanoate + H2O [RHEA:24809]
  (2R,3R)-2,3-dihydroxy-3-methylpentanoate = (S)-3-methyl-2-oxopentanoate + H2O [RHEA:27694]
Step 3 of 4: dihydroxy-acid dehydratase (EC 4.2.1.9). Genes: ilvD (M768_15935, A0A0M0F3K4)
  (2R,3R)-2,3-dihydroxy-3-methylpentanoate = (S)-3-methyl-2-oxopentanoate + H2O [RHEA:27694]
  (2R)-2,3-dihydroxy-3-methylbutanoate = 3-methyl-2-oxobutanoate + H2O [RHEA:24809]
Step 4 of 4: branched-chain-amino-acid transaminase (EC 2.6.1.42). Genes: M768_16035 (A0A0M0F3M2)
  L-leucine + 2-oxoglutarate = 4-methyl-2-oxopentanoate + L-glutamate [RHEA:18321]
  L-isoleucine + 2-oxoglutarate = (S)-3-methyl-2-oxopentanoate + L-glutamate [RHEA:24801]
  L-valine + 2-oxoglutarate = 3-methyl-2-oxobutanoate + L-glutamate [RHEA:24813]

Pathway: L-valine biosynthesis (amino-acid biosynthesis) in Cellulosimicrobium cellulans F16.
